A KEGG organism pathway
Organism: Microbacterium galbinum (Prokaryotes > Bacteria > Actinomycetota > Microbacterium)
Genes are placed on KEGG's reference pathway by orthology. The organism may not use every step.
Only part of this genome's gene assignments is listed here.

Genes:
mraY (KV396_16695): (GenBank) phospho-N-acetylmuramoyl-pentapeptide-transferase [K01000; EC 2.7.8.13]
alr (KV396_10720): (GenBank) alanine racemase [K01775; EC 5.1.1.1]
KV396_08020: D-alanine--D-alanine ligase [K01921; EC 6.3.2.4]
KV396_13685: D-alanine--D-alanine ligase [K01921; EC 6.3.2.4]
KV396_16700: UDP-N-acetylmuramoyl-tripeptide--D-alanyl-D-alanine ligase [K01929; EC 6.3.2.10]
KV396_16680: UDP-N-acetylglucosamine--N-acetylmuramyl-(pentapeptide) pyrophosphoryl-undecaprenol N-acetylglucosamine transferase [K02563; EC 2.4.1.227]

This pathway is Vancomycin resistance - Microbacterium galbinum.
KEGG pathway mgab01502
Class: Human Diseases > Drug resistance: antimicrobial
